Phosphate and sulfur in Microbacterium trichothecenolyticum DSM 8608
Subsystem of EMBL GEMs Microbacterium trichothecenolyticum DSM 8608, a genome-scale metabolic model of Microbacterium trichothecenolyticum DSM 8608. It holds 3 reactions and 1 gene.
The model file names no subsystems; reactions are grouped by the subsystem or pathway that their identifiers have in BiGG, VMH, KEGG or MetaCyc, so a group may be only a fragment of its pathway.

- O2 + Butanesulfonate + Flavin mononucleotide reduced → Butanal + FMN + H+ + H2O + Sulfite in the cytosol. FMN dependent monooxygenase  butanesulfonate, encoded by WP_045301224.1.
- O2 + Flavin mononucleotide reduced + Hexanesulfonate → FMN + H+ + H2O + Sulfite + Hexanal in the cytosol. FMN dependent monooxygenase  hexanesulfonate, encoded by WP_045301224.1.
- O2 + Taurine + Flavin mononucleotide reduced → FMN + H+ + H2O + Sulfite + Aminoacetaldehyde in the cytosol. FMN dependent monooxygenase  taurine, encoded by WP_045301224.1.